L-proline degradation into L-glutamate in Nocardia ninae NBRC 108245

Class: Amino-acid degradation. Proteins placed by automatic annotation (unreviewed entries).

Sub-pathway: L-glutamate from L-proline
Step 1 of 2: proline dehydrogenase (EC 1.5.5.2). Genes: NN4_41030 (A0A511MFY9), NN4_55830 (A0A511MKB0)
  L-proline + a quinone = (S)-1-pyrroline-5-carboxylate + a quinol + H(+) [RHEA:23784]
Step 2 of 2: L-glutamate gamma-semialdehyde dehydrogenase (EC 1.2.1.88). Genes: pruA (NN4_41020, A0A511MFV5), pruA (NN4_55820, A0A511MKA7)
  L-glutamate 5-semialdehyde + NAD(+) + H2O = L-glutamate + NADH + 2 H(+) [RHEA:30235]
